Organism: Arabidopsis lyrata
Source: AlyrataCyc enzyme list, placed on PMN pathways by enzyme name (computationally predicted pathway/genome database)

Reactions in order:
1. glycine + a [glycine-cleavage complex H protein] N6-[(R)-lipoyl]-L-lysine + H+ <=> a [glycine-cleavage complex H protein] N6-aminomethyldihydrolipoyl-L-lysine + CO2 (EC 1.4.4.2)
   enzyme: glycine decarboxylase, encoded by AL7G18660, AL4G18230, AL4G31420, AL4G31130
   follows step 3
2. a [glycine-cleavage complex H protein] N6-aminomethyldihydrolipoyl-L-lysine + a tetrahydrofolate <=> a [glycine-cleavage complex H protein] N6-dihydrolipoyl-L-lysine + a 5,10-methylenetetrahydrofolate + ammonium (EC 2.1.2.10)
   enzyme: aminomethyltransferase, encoded by AL2G15470, AL1G23030, AL4G31130
3. a [glycine-cleavage complex H protein] N6-dihydrolipoyl-L-lysine + NAD+ <=> a [glycine-cleavage complex H protein] N6-[(R)-lipoyl]-L-lysine + NADH + H+ (EC 1.8.1.4)
   enzyme: H-Gcv-protein-(dihydrolipoyl)lysine:NAD+ oxidoreductase, encoded by AL4G31130

Genes (6): AL7G18660, AL4G18230, AL4G31420, AL4G31130, AL2G15470, AL1G23030

The pathway described above is: glycine cleavage

Identifier: GLYCLEAV-PWY
Synonyms: glycine cleavage system; glycine decarboxylase complex; gcv system; glycine cleavage complex
Pathway class: Glycine Degradation
Evidence in the reference record: experimental

Summary (from the reference record of this pathway):
General Background 2-oxo acid dehydrogenase complexes convert 2-oxo acids to the corresponding acyl-CoA derivatives and produce NADH and CO2 in an irreversible reaction. Five members of this family are known at present, including the pyruvate dehydrogenase complex (PDHC), the 2-oxoglutarate dehydrogenase complex (OGDHC), the branched-chain α-keto acid dehydrogenase complex (BCDHC), the glycine cleavage complex (GDHC - this pathway), and the acetoin dehydrogenase complex (ADHC). They all function at strategic points in (usually aerobic) catabolic pathways and are subject to stringent control [PMID 9655933]. With the exception of GDHC, the 2-oxo acid dehydrogenase complexes share a common structure. They consist of three main components, namely a 2-oxo acid dehydrogenase (E1), a dihydrolipoamide acyltransferase (E2), and dihydrolipoamide dehydrogenase (E3). In Gram-positive bacteria and mitochondria, the E1 component is a heterodimer composed of two subunits, while in Gram-negative bacteria it is made of a single type of subunit. In all cases described so far, many copies of each subunit assemble to form the full complex. For example, the Escherichia coli K-12 pyruvate dehydrogenase comprises 24, 24, and 12 units of the E1, E2, and E3 components, respectively. The core of the complex is made of either 24 (Gram-negative bacteria) or 60 (mitochondria) E2 units, which contain the lipoyl active site in the form of lipoyllysine, as well as binding sites for the other two subunits. E1, which contains a thiamine diphosphate cofactor, catalyzes the binding of the 2-oxo acid to the lipoyl group of E2, which then transfers an acyl group (the nature of the acyl group depends on the particular enzyme) to coenzyme A, forming an acyl-CoA. During this transfer, the lipoyl group is reduced to dihydrolipoyl. E3 then transfers the protons to NAD, forming NADH and restoring the dihydrolipoyllysine group back to lipoyllysine. Cryoelectron microscopy of PDHC from Geobacillus stearothermophilus [PMID 12411477] and ox kidney [PMID 11752427] has revealed that the E2 inner core is surrounded by an outer shell of E1 and E3 components, with the lipoyl domains confined to the annular space between them where they must make successive journeys between the three types of active sites (E1-E3), which are physically far apart [PMID 12795594]. About This Pathway In eukaryotes the mitochondrial glycine cleavage complex (glycine decarboxylase complex) is a loosely-associated multienzyme complex that catalyzes the oxidative cleavage of glycine to carbon dioxide, ammonia, and a methylene group, in a multistep reaction (in [PMID 15791207]). The methylene group, carried by 5,10-methylenetetrahydropteroyl mono-L-glutamate, enters cellular one-carbon metabolism. In mammals, it is the primary pathway for glycine catabolism [PMID 6402507]. The glycine cleavage complex is composed of four different proteins: the P-protein (EC 1.4.4.2, glycine dehydrogenase (aminomethyl-transferring)); the T-protein (EC 2.1.2.10, aminomethyltransferase); the L-protein (EC 1.8.1.4, dihydrolipoyl dehydrogenase); and the H-protein (lipoyl-carrier protein, a non-enzyme that contains a lipoyl group that interacts successively with the three other components of the complex during the enzymatic reactions. The L-protein (also known as the E3 component) also participates in the pyruvate decarboxylation to acetyl CoA, the 2-oxoglutarate decarboxylation to succinyl-CoA, and the 2-oxoisovalerate decarboxylation to isobutanoyl-CoA multienzyme systems. In plants, this complex is known as the glycine decarboxylase complex and functions in photorespiration. Its components from the mitochondria of Pisum sativum (pea) leaf have been extensively studied [PMID 3080433] and reviewed in [PMID 11286922]. In vertebrates, the components of the glycine cleavage complex from Gallus gallus (chicken) have been well studied [PMID 1993704, 1526969, 1993703]. The glycine cleavage complex is also present in bacteria as shown here for the Escherichia coli glycine cleavage system [PMID 11495998]. In addition, components of the glycine cleavage complex have been characterized in archaea including the T-protein from Pyrococcus horikoshii [PMID 15272174] and the L-protein from halophilic archaebacteria [PMID 6426463, 8655478] (although the role of the L-protein in glycine metabolism in halophiles is unclear [PMID 8655478]). In yeast, studies have been done on the regulation of genes encoding components of the glycine cleavage complex [PMID 12702322]. In humans, non-ketotic hyperglycinemia results from deficiency-causing mutations in the genes encoding P-protein, or T-protein. This autosomal recessively inherited disorder results in accumulation of large amounts of glycine in body fluids such as plasma and cerebrospinal fluid, causing severe neurological symptoms [PMID 16450403] and in [PMID 16051266]. Mutations in gene DLD that encodes L-protein can result in lipoamide dehydrogenase deficiency, a disease with multiple physiological symptoms and significant morbidity [PMID 9934985]. Crystal structures of the components of the glycine cleavage complex have been determined from plant, animal, and bacterial sources. References include: P-protein [PMID 15791207], T-protein [PMID 15272174, 16051266], L-protein [PMID 10806386], and H-protein [PMID 10806386]. The reactions of the glycine cleavage complex are reversible, and also provide a route for glycine biosynthesis (see MetaCyc pathway glycine biosynthesis II).
